Solute transport > carrier-mediated transport > DMT superfamily > organic cation transporter (PUP)
Dioscorea dumetorum, MapMan bin assignment (PLAZA 5.0)

Identifier: 24.2.1.6
Parent bin: Solute transport > carrier-mediated transport > DMT superfamily

Genes assigned to this bin (46):
DDU002G0329, DDU038G0001, DDU038G0002, DDU038G0006, DDU038G0008, DDU038G0011, DDU038G0014, DDU038G0016, DDU038G0022, DDU038G0023, DDU038G0027, DDU102G0014, DDU102G0023, DDU102G0060, DDU102G0069, DDU102G0092, DDU102G0116, DDU102G0209, DDU102G0242, DDU102G0246, DDU102G0252, DDU102G0301, DDU184G0009, DDU186G0007, DDU485G0004,
DDU544G0049, DDU544G0057, DDU544G0063, DDU544G0066, DDU544G0069, DDU544G0070, DDU544G0088, DDU544G0090, DDU544G0098, DDU544G0100, DDU613G0457, DDU775G0159, DDU831G0007, DDU831G0008, DDU831G0013, DDU831G0018, DDU831G0019, DDU831G0020, DDU831G0026, DDU831G0028, DDU831G0029
